Valine, leucine, and isoleucine metabolism in Oceanospirillum maris DSM 6286
Subsystem of EMBL GEMs Oceanospirillum maris DSM 6286, a genome-scale metabolic model of Oceanospirillum maris DSM 6286. It holds 17 reactions and 12 genes.
The model file names no subsystems; reactions are grouped by the subsystem or pathway that their identifiers have in BiGG, VMH, KEGG or MetaCyc, so a group may be only a fragment of its pathway.

reaction | equation | compartment | EC | gene rule | PMID
3HBCOAHL: 3-hydroxyisobutyryl-CoA hydrolase | H2O + (S)-3-Hydroxyisobutyryl-CoA => Coenzyme A + H+ + 3-Hydroxy-2-methylpropanoate | cytosol | 3.1.2.4 | - | -
HIBDkt: 3-hydroxyisobutyrate dehydrogenase | Nicotinamide adenine dinucleotide + 3-Hydroxy-2-methylpropanoate => H+ + Nicotinamide adenine dinucleotide - reduced + (S)-Methylmalonate semialdehyde | cytosol | 1.1.1.35 | WP_028303760.1 | -
ACLS: Acetolactate synthase | H+ + 2 Pyruvate => (S)-2-Acetolactate + CO2 | cytosol | 2.2.1.6 | WP_028305368.1 and WP_028305369.1 | -
KARA1: Ketol-acid reductoisomerase (2,3-dihydroxy-3-methylbutanoate) | (R)-2,3-Dihydroxy-3-methylbutanoate + Nicotinamide adenine dinucleotide phosphate <=> (S)-2-Acetolactate + H+ + Nicotinamide adenine dinucleotide phosphate - reduced | cytosol | 1.1.1.86 | WP_028305366.1 | -
ACOADH2: Acyl CoA dehydrogenase  isobutyryl CoA | O2 + 2 Isobutyryl-CoA => 2 H2O + 2 2-Methylprop-2-enoyl-CoA | cytosol | 1.3.99.2 | WP_028303763.1 | -
DHAD1: Dihydroxy-acid dehydratase (2,3-dihydroxy-3-methylbutanoate) | (R)-2,3-Dihydroxy-3-methylbutanoate => 3-Methyl-2-oxobutanoate + H2O | cytosol | 4.2.1.9 | WP_028305353.1 | -
IPPS: 2-isopropylmalate synthase | 3-Methyl-2-oxobutanoate + Acetyl-CoA + H2O => 3-Carboxy-3-hydroxy-4-methylpentanoate + Coenzyme A + H+ | cytosol | 2.3.3.13 | WP_028303872.1 | -
IPPMIb: 2-isopropylmalate hydratase | 2-Isopropylmaleate + H2O <=> 3-Carboxy-3-hydroxy-4-methylpentanoate | cytosol | 4.2.1.33 | WP_028304092.1 and WP_028304093.1 | -
VALDHr: Valine dehydrogenase | H2O + Nicotinamide adenine dinucleotide + L-Valine <=> 3-Methyl-2-oxobutanoate + H+ + Nicotinamide adenine dinucleotide - reduced + Ammonium | cytosol | 1.4.1.23, 1.4.1.9 | WP_028303891.1 | -
IPMD: 3-isopropylmalate dehydrogenase | 3-Carboxy-2-hydroxy-4-methylpentanoate + Nicotinamide adenine dinucleotide => 3-Carboxy-4-methyl-2-oxopentanoate + H+ + Nicotinamide adenine dinucleotide - reduced | cytosol | 1.1.1.85 | WP_028304094.1 | -
OMCDC: 2-Oxo-4-methyl-3-carboxypentanoate decarboxylation | 3-Carboxy-4-methyl-2-oxopentanoate + H+ => 4-Methyl-2-oxopentanoate + CO2 | cytosol | 1.1.1.85 | none (spontaneous) | -
LLEUDr: L leucine dehydrogenase | H2O + L-Leucine + Nicotinamide adenine dinucleotide <=> 4-Methyl-2-oxopentanoate + H+ + Nicotinamide adenine dinucleotide - reduced + Ammonium | cytosol | 1.4.1.9 | WP_028303891.1 | -
IPPMIa: 3-isopropylmalate dehydratase | 3-Carboxy-2-hydroxy-4-methylpentanoate <=> 2-Isopropylmaleate + H2O | cytosol | 4.2.1.33 | WP_028304092.1 and WP_028304093.1 | -
THRD_L: L-threonine deaminase | L-Threonine => 2-Oxobutanoate + Ammonium | cytosol | 4.3.1.19 | WP_028303676.1 | -
ACHBS: 2-aceto-2-hydroxybutanoate synthase | 2-Oxobutanoate + H+ + Pyruvate => (S)-2-Aceto-2-hydroxybutanoate + CO2 | cytosol | 2.2.1.6 | WP_028305368.1 and WP_028305369.1 | -
KARA2: Ketol-acid reductoisomerase (2-Acetolactate) | (S)-2-Aceto-2-hydroxybutanoate + H+ + Nicotinamide adenine dinucleotide phosphate - reduced <=> (R)-2,3-Dihydroxy-3-methylpentanoate + Nicotinamide adenine dinucleotide phosphate | cytosol | 1.1.1.86 | WP_028305366.1 | -
DHAD2: Dihydroxy-acid dehydratase (2,3-dihydroxy-3-methylpentanoate) | (R)-2,3-Dihydroxy-3-methylpentanoate => (S)-3-Methyl-2-oxopentanoate + H2O | cytosol | 4.2.1.9 | WP_028305353.1 | -

Genes: WP_028305368.1, WP_028305369.1, WP_028303763.1, WP_028305353.1, WP_028303760.1, WP_028304094.1, WP_028304092.1, WP_028304093.1, WP_028303872.1, WP_028305366.1, WP_028303891.1, WP_028303676.1